Pathway: Biosynthesis of various plant secondary metabolites - Sulfitobacter rhodophyticola
KEGG pathway srhd00999
Organism: Sulfitobacter rhodophyticola (Prokaryotes > Bacteria > Alphaproteobacteria > Sulfitobacter)
The steps and any description are KEGG's general ones. This genome's genes are matched to them by orthology.
Only part of this genome's gene assignments is listed here.
Class: Metabolism > Biosynthesis of other secondary metabolites

[Reactions]
L-Methionine => S-Adenosyl-L-methionine. Orthophosphate + Diphosphate + S-Adenosyl-L-methionine <=> ATP + L-Methionine + H2O (R00177, EC 2.5.1.6). Catalysed by S-adenosylmethionine synthetase: metK (AB4X18_21350).
